A KEGG organism pathway
Organism: Ephemeroptericola cinctiostellae (Prokaryotes > Bacteria > Betaproteobacteria > Ephemeroptericola)
The steps and any description are KEGG's general ones. This genome's genes are matched to them by orthology.

## Reaction sequence 1 (genes listed for only part of it)
1) Pyruvate => (R)-2-Methylmalate. Reaction R07399. No gene is listed for this step.
2) (R)-2-Methylmalate <=> 2-Methylmaleate. (R)-2-Methylmalate <=> 2-Methylmaleate + H2O (R03896, EC 4.2.1.35). Catalysed by 3-isopropylmalate/(R)-2-methylmalate dehydratase large subunit: leuC1 (DTO96_101405); 3-isopropylmalate/(R)-2-methylmalate dehydratase small subunit: leuD1 (DTO96_101407).
3) 2-Methylmaleate <=> D-erythro-3-Methylmalate. 2-Methylmaleate + H2O <=> D-erythro-3-Methylmalate (R03898, EC 4.2.1.35). Catalysed by 3-isopropylmalate/(R)-2-methylmalate dehydratase large subunit: leuC1; 3-isopropylmalate/(R)-2-methylmalate dehydratase small subunit: leuD1.
4) D-erythro-3-Methylmalate <=> 2-Oxobutanoate. 2-Oxobutanoate + CO2 + NADH + H+ <=> D-erythro-3-Methylmalate + NAD+ (R00994, EC 1.1.1.85). Catalysed by 3-isopropylmalate dehydrogenase: leuB (DTO96_101408).

## Further reactions
- Pyruvate => Parapyruvate. Parapyruvate <=> 2 Pyruvate (R00008, EC 4.1.3.17). Catalysed by 4-hydroxy-4-methyl-2-oxoglutarate aldolase: proA_1 (DTO96_100890).
- Pyruvate => (S)-2-Acetolactate. (S)-2-Acetolactate + CO2 <=> 2 Pyruvate (R00226, EC 2.2.1.6). Catalysed by acetolactate synthase I/II/III large subunit: aruI (DTO96_100430), ilvI (DTO96_102272); acetolactate synthase I/III small subunit: ilvH (DTO96_102271).
- Itaconate <=> Itaconyl-CoA. ATP + Itaconate + CoA <=> ADP + Orthophosphate + Itaconyl-CoA (R02404, EC 6.2.1.5). Catalysed by succinyl-CoA synthetase alpha subunit: sucD_1 (DTO96_100009), sucD_2 (DTO96_100011); succinyl-CoA synthetase beta subunit: sucC_2 (DTO96_100012).

This pathway is C5-Branched dibasic acid metabolism - Ephemeroptericola cinctiostellae.
KEGG pathway hyf00660
Class: Metabolism > Carbohydrate metabolism
